Pathway: Biosynthesis of unsaturated fatty acids - Pseudomonas benzenivorans
KEGG pathway pbez01040
Organism: Pseudomonas benzenivorans (Prokaryotes > Bacteria > other Gammaproteobacteria > Pseudomonas)
Genes are placed on KEGG's reference pathway by orthology. The organism may not use every step.
Only part of this genome's gene assignments is listed here.
Class: Metabolism > Lipid metabolism

## Reactions
- Palmitoyl-CoA => Hexadecanoic acid. Palmitoyl-CoA + H2O <=> CoA + Hexadecanoic acid (R01274, EC 3.1.2.20). Catalysed by acyl-CoA thioesterase II: tesB (SBP02_17155).
- Stearoyl-CoA => Oleoyl-CoA. Stearoyl-CoA + 2 Ferrocytochrome b5 + Oxygen + 2 H+ <=> Oleoyl-CoA + 2 Ferricytochrome b5 + 2 H2O (R02222, EC 1.14.19.1). Catalysed by stearoyl-CoA desaturase (Delta-9 desaturase): desA (SBP02_19850).
- Palmitoyl-CoA => Palmitoleoyl-CoA. Palmitoyl-CoA + 2 Ferrocytochrome b5 + Oxygen + 2 H+ <=> Palmitoleoyl-CoA + 2 Ferricytochrome b5 + 2 H2O (R12173, EC 1.14.19.1). Catalysed by stearoyl-CoA desaturase (Delta-9 desaturase): desA.
